FoF1-type ATP synthase in Elioraea tepida MS-P2

Genome GCF_019203965.1 (Alphaproteobacteria); 9 of 12 orthologous groups present.

- AtpA, FoF1-type ATP synthase, alpha subunit (COG0056; EC 7.1.2.2): KO353_RS08200 (WP_218284194.1, 510 aa)
  ATP + H2O + 4 H(+)(in) = ADP + phosphate + 5 H(+)(out)
- AtpD, FoF1-type ATP synthase, beta subunit (COG0055; EC 7.1.2.2): KO353_RS08210 (WP_218284196.1, 474 aa)
  ATP + H2O + 4 H(+)(in) = ADP + phosphate + 5 H(+)(out)
- AtpG, FoF1-type ATP synthase, gamma subunit (COG0224; EC 7.1.2.2): KO353_RS08205 (WP_218284195.1, 294 aa)
  ATP + H2O + 4 H(+)(in) = ADP + phosphate + 5 H(+)(out)
- AtpH, FoF1-type ATP synthase, delta subunit (COG0712; EC 7.1.2.2): KO353_RS08195 (WP_218284193.1, 229 aa)
  ATP + H2O + 4 H(+)(in) = ADP + phosphate + 5 H(+)(out)
- AtpC, FoF1-type ATP synthase, epsilon subunit (COG0355; EC 7.1.2.2): KO353_RS08215 (WP_218284197.1, 139 aa)
  ATP + H2O + 4 H(+)(in) = ADP + phosphate + 5 H(+)(out)
- AtpB, FoF1-type ATP synthase, membrane subunit a (COG0356; EC 7.1.2.2): KO353_RS00115 (WP_218285795.1, 245 aa)
  ATP + H2O + 4 H(+)(in) = ADP + phosphate + 5 H(+)(out)
- AtpF, FoF1-type ATP synthase, membrane subunit b or b' (COG0711; EC 7.1.2.2): KO353_RS00100 (WP_218285792.1, 160 aa), KO353_RS00105 (WP_218285793.1, 167 aa)
  ATP + H2O + 4 H(+)(in) = ADP + phosphate + 5 H(+)(out)
- AtpE, FoF1-type ATP synthase, membrane subunit c/Archaeal/vacuolar-type H+-ATPase, subunit K (COG0636; EC 7.1.2.2): KO353_RS00110 (WP_218285794.1, 82 aa)
  ATP + H2O + 4 H(+)(in) = ADP + phosphate + 5 H(+)(out)
- AtpZ, FoF1-type ATP synthase AtpZ/Atp1/AtpQ subunit, putative Ca2+/Mg2+ transporter (COG5336; EC 7.1.2.2): KO353_RS00120 (WP_218285796.1, 99 aa)
  ATP + H2O + 4 H(+)(in) = ADP + phosphate + 5 H(+)(out)
Not found in this genome: AtpI (COG3312), Atp1 (COG5756), AtpR (COG5757)
